LOC101506594 targets
Cicer arietinum, PlantRegMap

Product: transcription factor MYB3R-3
Method: promoter motif matches that lie in conserved elements or pass the FunTFBS conservation filter

Targets with a functional binding site (FunTFBS) (102):
LOC101489120, LOC101489454, LOC101490462, LOC101491005, LOC101491449, LOC101491886, LOC101492038, LOC101492260, LOC101492354, LOC101492674, LOC101492728, LOC101493063, LOC101493327, LOC101493720, LOC101493798, LOC101493851, LOC101493872, LOC101493914, LOC101493975, LOC101494179, LOC101494338, LOC101494986, LOC101495023, LOC101495370, LOC101495488,
LOC101495623, LOC101496073, LOC101496385, LOC101496441, LOC101496454, LOC101496782, LOC101496840, LOC101497025, LOC101497443, LOC101497552, LOC101498057, LOC101498532, LOC101498619, LOC101498932, LOC101499212, LOC101499300, LOC101499311, LOC101499392, LOC101499497, LOC101499531, LOC101499832, LOC101500122, LOC101500161, LOC101500897, LOC101500962,
LOC101501472, LOC101501526, LOC101501725, LOC101501897, LOC101502143, LOC101502187, LOC101502190, LOC101502359, LOC101502640, LOC101502958, LOC101503825, LOC101503845, LOC101503928, LOC101504978, LOC101505055, LOC101505878, LOC101506271, LOC101507006, LOC101507056, LOC101507190, LOC101507470, LOC101507889, LOC101508553, LOC101508775, LOC101509178,
LOC101509179, LOC101509330, LOC101509451, LOC101509540, LOC101509847, LOC101510209, LOC101510489, LOC101510604, LOC101511338, LOC101511416, LOC101511562, LOC101512130, LOC101512181, LOC101512291, LOC101512562, LOC101514128, LOC101514350, LOC101514518, LOC101514592, LOC101515102, LOC101515725, LOC101515737, LOC105851463, LOC105852446, LOC105852480,
LOC105852763, TRNAM-CAU

Targets with a motif in a conserved element (108):
ALDC LOC101488392 LOC101488397 LOC101488754 LOC101489159 LOC101489164 LOC101489276 LOC101489455 LOC101489665 LOC101489893 LOC101489967 LOC101490252 LOC101490362 LOC101490775 LOC101491152 LOC101491245 LOC101491310 LOC101491419 LOC101491896 LOC101491949 LOC101492521 LOC101493501 LOC101493506 LOC101494083 LOC101494259
LOC101494956 LOC101495113 LOC101495215 LOC101495389 LOC101495849 LOC101495872 LOC101496627 LOC101496721 LOC101496875 LOC101497020 LOC101497132 LOC101497161 LOC101497213 LOC101497395 LOC101497427 LOC101497466 LOC101497543 LOC101497632 LOC101498016 LOC101498633 LOC101499079 LOC101499273 LOC101499400 LOC101499740 LOC101499925
LOC101500401 LOC101500419 LOC101500694 LOC101501661 LOC101501689 LOC101501763 LOC101501784 LOC101501939 LOC101502785 LOC101502820 LOC101503094 LOC101503196 LOC101503248 LOC101503442 LOC101503743 LOC101503746 LOC101503769 LOC101503867 LOC101504094 LOC101504566 LOC101504661 LOC101504716 LOC101504778 LOC101505746 LOC101506328
LOC101506350 LOC101506790 LOC101506791 LOC101506802 LOC101507221 LOC101508378 LOC101508512 LOC101508950 LOC101509012 LOC101509113 LOC101509171 LOC101509454 LOC101509785 LOC101509831 LOC101510522 LOC101510879 LOC101511557 LOC101511811 LOC101512272 LOC101513930 LOC101514597 LOC101514694 LOC101514745 LOC101514830 LOC101514977
LOC101515337 LOC101515367 LOC101515715 LOC105852207 LOC105852233 LOC105852478 TRNAQ-CUG ycf1
